# Gorai.004G263900 targets (part 4 of 6)

Organism: Gossypium raimondii
Source: PlantRegMap
Method: promoter scan with the factor's binding motif, no further support

Genes with the motif in their promoter, continued:
Gorai.005G150300, Gorai.004G191200, Gorai.004G006100, Gorai.013G144200, Gorai.007G091500, Gorai.005G264600, Gorai.013G249800, Gorai.007G215800, Gorai.007G173700, Gorai.006G222300, Gorai.007G046500, Gorai.012G029600, Gorai.007G039600, Gorai.012G036500, Gorai.007G259000, Gorai.009G320700, Gorai.001G181500, Gorai.005G006600, Gorai.012G171600, Gorai.010G227700, Gorai.010G104900, Gorai.009G113800, Gorai.009G372400, Gorai.007G266600, Gorai.007G361100,
Gorai.001G006800, Gorai.005G025000, Gorai.007G252300, Gorai.012G123400, Gorai.007G336500, Gorai.013G019100, Gorai.013G205400, Gorai.004G156300, Gorai.003G174900, Gorai.008G280600, Gorai.001G243500, Gorai.013G005100, Gorai.002G017500, Gorai.001G194200, Gorai.007G335000, Gorai.012G064100, Gorai.012G031200, Gorai.008G160400, Gorai.002G047400, Gorai.004G122000, Gorai.013G204300, Gorai.007G340900, Gorai.004G259500, Gorai.011G197000, Gorai.008G242600,
Gorai.004G184300, Gorai.011G115100, Gorai.013G045800, Gorai.007G088500, Gorai.008G167300, Gorai.007G342500, Gorai.004G257100, Gorai.005G223000, Gorai.002G028900, Gorai.007G048900, Gorai.010G211600, Gorai.010G011300, Gorai.006G096900, Gorai.013G249100, Gorai.006G138800, Gorai.010G248200, Gorai.007G044800, Gorai.009G406000, Gorai.003G076000, Gorai.002G265600, Gorai.011G166600, Gorai.007G149600, Gorai.001G272100, Gorai.007G143100, Gorai.008G015400,
Gorai.006G246400, Gorai.006G076100, Gorai.002G121700, Gorai.010G229200, Gorai.001G030600, Gorai.007G285100, Gorai.012G027200, Gorai.007G077300, Gorai.006G267800, Gorai.013G204500, Gorai.010G022900, Gorai.010G098000, Gorai.004G071700, Gorai.008G208300, Gorai.002G109800, Gorai.012G015700, Gorai.011G192900, Gorai.009G103400, Gorai.011G157600, Gorai.013G081100, Gorai.007G081200, Gorai.005G114100, Gorai.007G146100, Gorai.009G426300, Gorai.007G131700,
Gorai.005G193400, Gorai.001G059800, Gorai.011G094700, Gorai.010G244600, Gorai.003G062100, Gorai.013G254400, Gorai.006G047300, Gorai.011G146000, Gorai.013G063500, Gorai.010G047700, Gorai.012G130400, Gorai.005G174400, Gorai.009G255100, Gorai.012G128800, Gorai.007G110200, Gorai.006G234800, Gorai.009G183100, Gorai.011G087500, Gorai.013G101000, Gorai.013G259400, Gorai.005G098200, Gorai.010G212800, Gorai.007G318000, Gorai.002G076800, Gorai.012G115900,
Gorai.005G246000, Gorai.011G225800, Gorai.005G005200, Gorai.006G013300, Gorai.012G051500, Gorai.001G089400, Gorai.006G093900, Gorai.006G008700, Gorai.004G213200, Gorai.008G254000, Gorai.009G376400, Gorai.013G141800, Gorai.009G137700, Gorai.001G011900, Gorai.004G211500, Gorai.010G051400, Gorai.011G111800, Gorai.010G132000, Gorai.003G056400, Gorai.004G157100, Gorai.009G062500, Gorai.006G256100, Gorai.N021800, Gorai.012G010200, Gorai.002G251900,
Gorai.004G120700, Gorai.012G111900, Gorai.001G209600, Gorai.002G193200, Gorai.006G147500, Gorai.002G249400, Gorai.012G035700, Gorai.013G104800, Gorai.006G206000, Gorai.005G155100, Gorai.003G113200, Gorai.004G180700, Gorai.006G043100, Gorai.009G379300, Gorai.008G003900, Gorai.008G277700, Gorai.009G449000, Gorai.007G163500, Gorai.005G264100, Gorai.001G244300, Gorai.001G081400, Gorai.012G013800, Gorai.004G008200, Gorai.002G008100, Gorai.012G106400,
Gorai.005G234300, Gorai.007G100300, Gorai.009G269200, Gorai.006G193000, Gorai.013G134300, Gorai.006G148300, Gorai.013G102300, Gorai.012G048400, Gorai.010G161700, Gorai.013G153700, Gorai.009G014900, Gorai.012G059800, Gorai.009G089100, Gorai.007G186800, Gorai.009G135100, Gorai.011G097600, Gorai.007G260600, Gorai.010G206500, Gorai.007G017100, Gorai.011G287300, Gorai.010G011700, Gorai.010G158100, Gorai.001G246600, Gorai.002G160400, Gorai.013G263500,
Gorai.009G003700, Gorai.004G244900, Gorai.013G234200, Gorai.009G289200, Gorai.002G018400, Gorai.007G149200, Gorai.006G077500, Gorai.004G216900, Gorai.011G262300, Gorai.009G315100, Gorai.008G046100, Gorai.013G216700, Gorai.004G268900, Gorai.007G243900, Gorai.001G099700, Gorai.002G123300, Gorai.012G184800, Gorai.005G150900, Gorai.004G143600, Gorai.001G259400, Gorai.013G182100, Gorai.008G233200, Gorai.008G231600, Gorai.001G054200, Gorai.001G221300,
Gorai.008G082100, Gorai.003G091200, Gorai.008G057600, Gorai.013G268700, Gorai.011G080900, Gorai.006G237100, Gorai.004G119600, Gorai.002G185600, Gorai.001G006600, Gorai.006G000200, Gorai.006G017900, Gorai.010G019200, Gorai.011G265000, Gorai.007G088800, Gorai.013G051000, Gorai.010G220400, Gorai.003G035000, Gorai.007G367400, Gorai.005G017600, Gorai.008G230700, Gorai.009G039500, Gorai.009G147900, Gorai.006G113700, Gorai.012G187200, Gorai.013G060800,
Gorai.013G264500, Gorai.012G127300, Gorai.N001600, Gorai.011G215500, Gorai.001G242100, Gorai.011G153500, Gorai.012G133200, Gorai.011G117300, Gorai.006G183500, Gorai.009G039400, Gorai.008G060500, Gorai.012G137600, Gorai.006G104300, Gorai.006G059200, Gorai.009G292000, Gorai.010G096200, Gorai.007G043800, Gorai.005G204800, Gorai.005G129600, Gorai.006G069400, Gorai.009G017300, Gorai.009G402800, Gorai.009G100900, Gorai.N005100, Gorai.011G154400,
Gorai.002G242000, Gorai.008G019100, Gorai.006G141800, Gorai.008G114100, Gorai.003G086500, Gorai.013G028600, Gorai.002G157300, Gorai.008G284900, Gorai.013G167000, Gorai.010G072100, Gorai.009G086900, Gorai.001G128400, Gorai.008G229600, Gorai.011G102400, Gorai.007G169300, Gorai.002G210800, Gorai.011G215300, Gorai.011G237200, Gorai.002G208200, Gorai.005G148600, Gorai.002G202300, Gorai.009G137400, Gorai.007G114300, Gorai.001G172100, Gorai.008G020900,
Gorai.009G364700, Gorai.009G202900, Gorai.008G252600, Gorai.013G172300, Gorai.003G073300, Gorai.013G070100, Gorai.009G366500, Gorai.009G265600, Gorai.002G226700, Gorai.011G252200, Gorai.009G235500, Gorai.010G194900, Gorai.011G127000, Gorai.004G104000, Gorai.004G091200, Gorai.012G129900, Gorai.013G090600, Gorai.003G055600, Gorai.008G028800, Gorai.010G128700, Gorai.005G005000, Gorai.011G013400, Gorai.010G112500, Gorai.004G136100, Gorai.009G185500,
Gorai.008G222600, Gorai.009G222600, Gorai.005G148300, Gorai.007G265800, Gorai.012G130500, Gorai.002G219100, Gorai.012G105500, Gorai.007G115000, Gorai.001G264300, Gorai.004G178300, Gorai.012G047000, Gorai.006G253100, Gorai.006G234200, Gorai.009G318300, Gorai.002G105600, Gorai.009G313100, Gorai.009G058800, Gorai.011G037600, Gorai.005G095600, Gorai.013G197100, Gorai.013G010800, Gorai.009G350400, Gorai.001G053500, Gorai.009G017000, Gorai.010G121900,
Gorai.009G373100, Gorai.004G280900, Gorai.009G194800, Gorai.004G134200, Gorai.013G035200, Gorai.012G164100, Gorai.009G369300, Gorai.002G101900, Gorai.007G079800, Gorai.013G161200, Gorai.005G087300, Gorai.013G182400, Gorai.013G093000, Gorai.008G164200, Gorai.011G135500, Gorai.008G261100, Gorai.001G269700, Gorai.004G215900, Gorai.005G183700, Gorai.007G075700, Gorai.009G436600, Gorai.010G143000, Gorai.006G029900, Gorai.012G026900, Gorai.012G035800,
Gorai.009G204900, Gorai.003G179800, Gorai.001G270100, Gorai.001G155300, Gorai.007G188600, Gorai.002G268000, Gorai.009G058400, Gorai.012G042600, Gorai.006G209000, Gorai.007G141200, Gorai.005G097300, Gorai.001G066200, Gorai.005G054200, Gorai.007G159900, Gorai.009G049000, Gorai.008G252200, Gorai.002G234400, Gorai.008G288200, Gorai.002G168100, Gorai.011G100900, Gorai.010G068500, Gorai.005G124800, Gorai.009G152000, Gorai.011G184200, Gorai.010G102300,
Gorai.013G063600, Gorai.002G203000, Gorai.011G214200, Gorai.001G181900, Gorai.001G061300, Gorai.009G137800, Gorai.005G225400, Gorai.007G360800, Gorai.001G034200, Gorai.009G378500, Gorai.008G291200, Gorai.012G063700, Gorai.009G402200, Gorai.008G183000, Gorai.008G060100, Gorai.011G072200, Gorai.008G134500, Gorai.002G061000, Gorai.004G076400, Gorai.007G237300, Gorai.002G102600, Gorai.006G261000, Gorai.007G287100, Gorai.010G099400, Gorai.002G142600,
Gorai.011G139700, Gorai.008G093800, Gorai.004G045700, Gorai.005G029000, Gorai.009G166700, Gorai.004G156200, Gorai.007G056800, Gorai.007G081100, Gorai.004G204300, Gorai.011G276500, Gorai.004G269600, Gorai.013G032200, Gorai.002G103700, Gorai.004G132700, Gorai.011G292100, Gorai.004G172700, Gorai.007G303000, Gorai.009G131800, Gorai.008G251100, Gorai.007G274000, Gorai.002G012500, Gorai.005G092700, Gorai.012G037100, Gorai.002G113600, Gorai.011G048400,
Gorai.003G161800, Gorai.011G268300, Gorai.003G143200, Gorai.013G101600, Gorai.013G118600, Gorai.009G055700, Gorai.008G049800, Gorai.009G282600, Gorai.002G260500, Gorai.004G139300, Gorai.006G153700, Gorai.012G185900, Gorai.010G108800, Gorai.007G047300, Gorai.001G059200, Gorai.007G246700, Gorai.005G266600, Gorai.006G147200, Gorai.001G115400, Gorai.009G223500, Gorai.008G219700, Gorai.008G009400, Gorai.012G119400, Gorai.009G097500, Gorai.008G286400,
Gorai.011G092500, Gorai.006G154600, Gorai.001G176400, Gorai.002G110100, Gorai.001G075900, Gorai.001G145900, Gorai.006G210500, Gorai.006G201600, Gorai.010G215500, Gorai.009G343300, Gorai.006G239600, Gorai.001G263200, Gorai.008G059000, Gorai.009G144100, Gorai.007G166200, Gorai.008G052000, Gorai.007G366200, Gorai.007G365900, Gorai.010G219600, Gorai.006G052500, Gorai.003G073600, Gorai.005G096500, Gorai.007G374900, Gorai.003G015600, Gorai.009G168700,
Gorai.004G141600, Gorai.009G453600, Gorai.003G037000, Gorai.009G448300, Gorai.012G045100, Gorai.007G171000, Gorai.007G151300, Gorai.008G182800, Gorai.N011900, Gorai.005G136700, Gorai.013G035600, Gorai.010G213300, Gorai.005G242900, Gorai.009G217100, Gorai.004G227200, Gorai.002G149600, Gorai.009G056100, Gorai.009G240500, Gorai.004G061000, Gorai.003G027300, Gorai.009G291400, Gorai.006G027700, Gorai.010G082800, Gorai.002G262800, Gorai.002G001500,
Gorai.010G008300, Gorai.002G227600, Gorai.013G143800, Gorai.009G150500, Gorai.008G166300, Gorai.005G117000, Gorai.011G142500, Gorai.012G034300, Gorai.013G142100, Gorai.001G068400, Gorai.005G120600, Gorai.002G064600, Gorai.004G206600, Gorai.009G290000, Gorai.013G180000, Gorai.005G241000, Gorai.004G009700, Gorai.009G250500, Gorai.005G160500, Gorai.005G214200, Gorai.007G338900, Gorai.001G147200, Gorai.012G069200, Gorai.006G191100, Gorai.007G155500,
Gorai.004G125400, Gorai.009G119500, Gorai.008G155800, Gorai.012G079600, Gorai.007G363300, Gorai.004G172000, Gorai.002G102100, Gorai.004G141200, Gorai.005G139000, Gorai.002G214300, Gorai.005G247000, Gorai.013G191800, Gorai.011G024500, Gorai.003G114600, Gorai.010G136900, Gorai.012G126300, Gorai.009G230700, Gorai.004G140700, Gorai.009G195500, Gorai.007G055600, Gorai.004G111300, Gorai.010G131800, Gorai.008G035400, Gorai.008G199900, Gorai.009G449200,
Gorai.003G075800, Gorai.007G067400, Gorai.012G185200, Gorai.002G159900, Gorai.007G236300, Gorai.010G027100, Gorai.009G373800, Gorai.011G167700, Gorai.010G231300, Gorai.011G043900, Gorai.009G341600, Gorai.007G356900, Gorai.004G222300, Gorai.010G000800, Gorai.010G165300, Gorai.006G014000, Gorai.007G013300, Gorai.011G154600, Gorai.002G097600, Gorai.007G223100, Gorai.009G164600, Gorai.003G026400, Gorai.009G077300, Gorai.007G200400, Gorai.004G005200,
Gorai.008G027700, Gorai.010G005100, Gorai.011G086000, Gorai.010G139300, Gorai.003G109300, Gorai.002G003700, Gorai.005G169100, Gorai.009G273300, Gorai.003G038200, Gorai.011G079700, Gorai.013G092300, Gorai.011G182500, Gorai.010G189600, Gorai.004G111900, Gorai.008G040200, Gorai.008G280100, Gorai.010G246500, Gorai.003G175800, Gorai.004G149300, Gorai.010G158500, Gorai.011G115400, Gorai.009G303500, Gorai.005G234700, Gorai.007G011900, Gorai.003G075600,
Gorai.001G140200, Gorai.003G131000, Gorai.011G233500, Gorai.005G216500, Gorai.005G146900, Gorai.008G061500, Gorai.006G071600, Gorai.005G078400, Gorai.009G243500, Gorai.007G213600, Gorai.005G142000, Gorai.002G232800, Gorai.009G129700, Gorai.003G076700, Gorai.012G115300, Gorai.010G056000, Gorai.009G160100, Gorai.N003200, Gorai.011G296200, Gorai.001G080900, Gorai.012G103700, Gorai.011G041000, Gorai.009G411400, Gorai.005G235700, Gorai.002G145100,
Gorai.001G230000, Gorai.011G255100, Gorai.006G126700, Gorai.004G018700, Gorai.010G202500, Gorai.002G000400, Gorai.009G087900, Gorai.006G038800, Gorai.003G081400, Gorai.008G176700, Gorai.013G265300, Gorai.011G027900, Gorai.013G180500, Gorai.007G122800, Gorai.007G314600, Gorai.008G028300, Gorai.009G212200, Gorai.009G319700, Gorai.006G172700, Gorai.011G088200, Gorai.013G192900, Gorai.004G196500, Gorai.007G149900, Gorai.011G036200, Gorai.006G055000,
Gorai.008G084900, Gorai.011G193500, Gorai.013G196200, Gorai.005G113900, Gorai.011G056700, Gorai.008G010600, Gorai.013G039300, Gorai.007G338400, Gorai.002G032300, Gorai.007G343000, Gorai.006G249700, Gorai.010G152900, Gorai.008G085300, Gorai.N023500, Gorai.008G082400, Gorai.006G089400, Gorai.001G078500, Gorai.005G216900, Gorai.009G090900, Gorai.008G028000, Gorai.010G130500, Gorai.001G120200, Gorai.010G237300, Gorai.006G167100, Gorai.008G239000,
Gorai.009G224600, Gorai.006G217400, Gorai.011G209600, Gorai.007G139800, Gorai.006G044000, Gorai.011G006600, Gorai.004G242500, Gorai.006G256600, Gorai.009G318200, Gorai.008G264100, Gorai.008G264400, Gorai.013G071200, Gorai.001G262600, Gorai.001G112400, Gorai.007G028900, Gorai.006G274800, Gorai.002G148900, Gorai.006G035400, Gorai.009G288200, Gorai.010G065400, Gorai.010G133100, Gorai.013G154100, Gorai.001G033600, Gorai.011G179500, Gorai.008G037900,
Gorai.006G025100, Gorai.009G199300, Gorai.N023900, Gorai.001G048600, Gorai.007G337100, Gorai.006G131900, Gorai.013G123500, Gorai.005G214400, Gorai.001G171600, Gorai.007G267900, Gorai.005G213500, Gorai.001G254200, Gorai.007G367100, Gorai.002G262900, Gorai.001G119200, Gorai.007G176300, Gorai.006G185500, Gorai.007G116400, Gorai.006G187600, Gorai.009G080900, Gorai.013G083600, Gorai.013G131200, Gorai.011G164600, Gorai.005G164400, Gorai.003G157100,
Gorai.005G171400, Gorai.006G241300, Gorai.007G236700, Gorai.012G080700, Gorai.011G281500, Gorai.004G221000, Gorai.012G158100, Gorai.005G211200, Gorai.011G200500, Gorai.005G069500, Gorai.009G327000, Gorai.009G324600, Gorai.013G128600, Gorai.009G123100, Gorai.003G020300, Gorai.007G208100, Gorai.012G073300, Gorai.009G102000, Gorai.006G130500, Gorai.010G138200, Gorai.001G196200, Gorai.009G404100, Gorai.010G171600, Gorai.002G195300, Gorai.005G237100,
Gorai.004G012300, Gorai.007G368500, Gorai.009G139900, Gorai.004G289600, Gorai.010G000300, Gorai.007G091400, Gorai.008G132400, Gorai.011G067900, Gorai.005G057600, Gorai.009G447900, Gorai.009G261500, Gorai.005G190600, Gorai.009G452400, Gorai.004G158900, Gorai.001G154400, Gorai.008G281700, Gorai.009G329600, Gorai.007G165000, Gorai.009G387600, Gorai.009G453700, Gorai.005G195200, Gorai.012G182700, Gorai.012G028500, Gorai.003G078800, Gorai.006G160800,
Gorai.007G153600, Gorai.008G257600, Gorai.001G059400, Gorai.001G149200, Gorai.011G116100, Gorai.001G092600, Gorai.012G170700, Gorai.010G156800, Gorai.013G022900, Gorai.011G078300, Gorai.004G101600, Gorai.N001200, Gorai.009G247500, Gorai.007G141100, Gorai.010G165700, Gorai.002G016700, Gorai.012G031000, Gorai.007G315900, Gorai.001G098600, Gorai.009G146800, Gorai.010G018400, Gorai.002G210200, Gorai.008G008100, Gorai.007G016800, Gorai.007G084000,
Gorai.013G058700, Gorai.006G006800, Gorai.007G353700, Gorai.002G182500, Gorai.010G150100, Gorai.008G028900, Gorai.013G102400, Gorai.005G217900, Gorai.010G042400, Gorai.009G180400, Gorai.009G428100, Gorai.004G073500, Gorai.006G042000, Gorai.008G252800, Gorai.013G160900, Gorai.009G351400, Gorai.007G172000, Gorai.004G199400, Gorai.011G114200, Gorai.004G078400, Gorai.004G274600, Gorai.009G438000, Gorai.001G043300, Gorai.007G226400, Gorai.011G266400,
Gorai.001G033800, Gorai.013G165200, Gorai.011G289300, Gorai.001G155600, Gorai.007G305400, Gorai.011G107200, Gorai.003G006100, Gorai.009G288600, Gorai.006G136000, Gorai.002G232700, Gorai.004G159100, Gorai.008G053100, Gorai.004G096600, Gorai.010G169000, Gorai.004G013200, Gorai.013G120400, Gorai.013G109900, Gorai.011G069200, Gorai.009G112000, Gorai.006G223200, Gorai.010G238600, Gorai.002G215200, Gorai.008G034200, Gorai.007G113000, Gorai.010G052800,
Gorai.003G162000, Gorai.012G146200, Gorai.006G185800, Gorai.009G192300, Gorai.011G259600, Gorai.009G197800, Gorai.005G140300, Gorai.005G226900, Gorai.004G011500, Gorai.004G042100, Gorai.007G039300, Gorai.001G255900, Gorai.006G039600, Gorai.N011200, Gorai.003G021800, Gorai.007G185800, Gorai.009G125600, Gorai.007G139100, Gorai.002G055300, Gorai.002G266900, Gorai.002G184100, Gorai.004G140500, Gorai.001G156200, Gorai.011G098600, Gorai.004G073600,
Gorai.008G035300, Gorai.012G092400, Gorai.006G012800, Gorai.003G045200, Gorai.010G115600, Gorai.007G252800, Gorai.002G169600, Gorai.002G024000, Gorai.005G004900, Gorai.007G043900, Gorai.007G000400, Gorai.007G209900, Gorai.012G030500, Gorai.008G232600, Gorai.007G252400, Gorai.003G072800, Gorai.013G260900, Gorai.007G208200, Gorai.003G043900, Gorai.010G044200, Gorai.010G048500, Gorai.005G149300, Gorai.004G191000, Gorai.006G136200, Gorai.004G042500,
Gorai.001G182900, Gorai.003G127900, Gorai.009G314700, Gorai.007G151800, Gorai.011G098100, Gorai.012G176200, Gorai.008G169000, Gorai.010G147900, Gorai.013G006100, Gorai.009G344500, Gorai.002G212300, Gorai.011G012600, Gorai.010G146000, Gorai.008G004000, Gorai.009G135200, Gorai.009G373300, Gorai.001G264700, Gorai.010G163900, Gorai.N000100, Gorai.001G035500, Gorai.005G262200, Gorai.013G095100, Gorai.005G075500, Gorai.002G192300, Gorai.009G345400,
Gorai.002G103000, Gorai.009G160000, Gorai.009G058000, Gorai.001G011700, Gorai.007G310900, Gorai.007G369700, Gorai.011G025600, Gorai.001G019300, Gorai.009G107500, Gorai.004G149800, Gorai.005G012400, Gorai.007G196400, Gorai.007G213000, Gorai.001G140000, Gorai.011G000400, Gorai.009G131400, Gorai.002G129700, Gorai.004G198300, Gorai.009G230000, Gorai.002G127200, Gorai.002G023700, Gorai.013G100500, Gorai.013G181400, Gorai.006G011300, Gorai.009G062300,
Gorai.004G254800, Gorai.005G145600, Gorai.003G058900, Gorai.007G004800, Gorai.009G167500, Gorai.009G146700, Gorai.008G221000, Gorai.007G284600, Gorai.012G066500, Gorai.009G272100, Gorai.006G077000, Gorai.011G034200, Gorai.006G082500, Gorai.012G000100, Gorai.006G206900, Gorai.011G221000, Gorai.009G258000, Gorai.001G055700, Gorai.011G003100, Gorai.011G015400, Gorai.001G159200, Gorai.006G022000, Gorai.009G154800, Gorai.006G154500, Gorai.013G095400,
Gorai.003G164000, Gorai.003G124300, Gorai.005G059300, Gorai.006G128400, Gorai.006G146900, Gorai.011G152900, Gorai.009G124500, Gorai.010G190000, Gorai.008G043000, Gorai.012G166800, Gorai.012G068200, Gorai.001G179000, Gorai.005G042000, Gorai.004G180400, Gorai.001G013500, Gorai.011G019000, Gorai.008G054700, Gorai.008G276600, Gorai.005G118000, Gorai.012G107000, Gorai.009G161500, Gorai.006G122800, Gorai.009G413900, Gorai.004G131200, Gorai.006G005900,
Gorai.004G195000, Gorai.012G186300, Gorai.001G107500, Gorai.009G420000, Gorai.002G255700, Gorai.009G268000, Gorai.006G021100, Gorai.004G281600, Gorai.004G194400, Gorai.006G131100, Gorai.002G131700, Gorai.002G036400, Gorai.002G054500, Gorai.012G116700, Gorai.006G123800, Gorai.011G123000, Gorai.006G222200, Gorai.012G032400, Gorai.004G239000, Gorai.005G146500, Gorai.010G005800, Gorai.002G211500, Gorai.006G198300, Gorai.004G147500, Gorai.002G079600,
Gorai.008G250800, Gorai.009G034300, Gorai.004G020600, Gorai.001G204600, Gorai.008G292800, Gorai.002G122100, Gorai.002G236500, Gorai.009G268100, Gorai.009G158500, Gorai.008G015200, Gorai.007G244700, Gorai.009G436500, Gorai.004G121800, Gorai.010G190300, Gorai.006G065400, Gorai.009G416100, Gorai.004G025700, Gorai.005G082200, Gorai.002G156700, Gorai.001G239800, Gorai.003G052800, Gorai.007G338700, Gorai.006G028800, Gorai.007G112200, Gorai.011G021400,
Gorai.001G031100, Gorai.010G068800, Gorai.006G161800, Gorai.008G243700, Gorai.007G128200, Gorai.012G112600, Gorai.013G238100, Gorai.008G032100, Gorai.010G232900, Gorai.007G192700, Gorai.011G209300, Gorai.007G114200, Gorai.007G282900, Gorai.007G118900, Gorai.009G312400, Gorai.013G018900, Gorai.009G047300, Gorai.007G107500, Gorai.010G138300, Gorai.009G253700, Gorai.010G190800, Gorai.004G084100, Gorai.007G236900, Gorai.012G015200, Gorai.002G238200,
Gorai.004G109900, Gorai.008G038200, Gorai.009G061300, Gorai.004G229500, Gorai.010G166100, Gorai.003G154400, Gorai.011G001600, Gorai.010G084700, Gorai.004G043500, Gorai.009G142100, Gorai.004G163400, Gorai.002G025600, Gorai.009G388300, Gorai.003G013400, Gorai.009G176600, Gorai.006G103600, Gorai.009G266300, Gorai.009G337200, Gorai.007G239400, Gorai.011G006800, Gorai.008G009800, Gorai.004G184800, Gorai.012G040400, Gorai.005G175000, Gorai.005G073000,
Gorai.004G049400, Gorai.002G114300, Gorai.001G239400, Gorai.012G133800, Gorai.005G104200, Gorai.006G261300, Gorai.007G197900, Gorai.009G197300, Gorai.011G214100, Gorai.006G021900, Gorai.008G137500, Gorai.008G190200, Gorai.009G351900, Gorai.011G010600, Gorai.005G236500, Gorai.005G158800, Gorai.005G250000, Gorai.009G213600, Gorai.011G042100, Gorai.005G165500, Gorai.013G260200, Gorai.007G163400, Gorai.013G211600, Gorai.012G049400, Gorai.002G169800,
Gorai.001G092500, Gorai.010G142700, Gorai.009G385500, Gorai.013G169600, Gorai.012G138000, Gorai.007G087100, Gorai.007G064500, Gorai.003G092300, Gorai.008G136900, Gorai.004G183800, Gorai.012G094200, Gorai.010G132700, Gorai.002G267400, Gorai.006G046800, Gorai.009G320200, Gorai.009G044300, Gorai.003G069400, Gorai.001G263300, Gorai.009G404200, Gorai.009G096600, Gorai.009G078600, Gorai.010G222700, Gorai.012G062900, Gorai.007G103900, Gorai.002G020400,
Gorai.007G080200, Gorai.013G130600, Gorai.009G226000, Gorai.003G150900, Gorai.004G037800, Gorai.007G221900, Gorai.005G218400, Gorai.002G190000, Gorai.001G101900, Gorai.006G114100, Gorai.006G274900, Gorai.005G201100, Gorai.006G030800, Gorai.004G218300, Gorai.007G213400, Gorai.002G243400, Gorai.008G036300, Gorai.012G063800, Gorai.005G176400, Gorai.011G058500, Gorai.003G060300, Gorai.008G145300, Gorai.007G018300, Gorai.N000400, Gorai.006G055500,
Gorai.008G009900, Gorai.007G100600, Gorai.006G175900, Gorai.012G055300, Gorai.009G245000, Gorai.003G100400, Gorai.002G029400, Gorai.002G167900, Gorai.001G111800, Gorai.012G099200, Gorai.011G112800, Gorai.005G013200, Gorai.001G054800, Gorai.002G254300, Gorai.005G024500, Gorai.002G013100, Gorai.012G149300, Gorai.003G033600, Gorai.009G144200, Gorai.007G009000, Gorai.007G248800, Gorai.005G015000, Gorai.008G245500, Gorai.007G326600, Gorai.011G112300,
Gorai.008G221300, Gorai.005G135800, Gorai.013G240800, Gorai.006G171400, Gorai.009G166300, Gorai.013G040500, Gorai.013G209000, Gorai.010G050200, Gorai.007G244300, Gorai.008G253500, Gorai.011G209200, Gorai.012G155000, Gorai.005G085500, Gorai.006G181500, Gorai.011G127500, Gorai.006G241500, Gorai.012G025300, Gorai.013G172200, Gorai.006G162000, Gorai.009G131500, Gorai.002G030700, Gorai.003G175100, Gorai.011G099100, Gorai.005G185700, Gorai.009G442800,
Gorai.004G024000, Gorai.009G173800, Gorai.002G063800, Gorai.007G288700, Gorai.006G099700, Gorai.008G176800, Gorai.010G160300, Gorai.009G225500, Gorai.009G093500, Gorai.010G152300, Gorai.004G009900, Gorai.009G206400, Gorai.013G259500, Gorai.009G152900, Gorai.003G112200, Gorai.006G155500, Gorai.007G110300, Gorai.010G097000, Gorai.007G116100, Gorai.011G269400, Gorai.002G162200, Gorai.013G235600, Gorai.013G210600, Gorai.006G130000, Gorai.009G146600,
Gorai.001G062100, Gorai.009G132200, Gorai.003G073900, Gorai.013G099800, Gorai.008G178500, Gorai.004G113500, Gorai.013G069600, Gorai.007G238900, Gorai.009G097800, Gorai.011G047900, Gorai.002G002200, Gorai.002G089900, Gorai.009G159800, Gorai.008G248400, Gorai.001G008000, Gorai.003G134800, Gorai.001G044300, Gorai.007G274700, Gorai.006G192300, Gorai.007G289300, Gorai.010G047100, Gorai.006G213600, Gorai.002G036200, Gorai.007G242100, Gorai.007G341300,
Gorai.011G199500, Gorai.005G003100, Gorai.005G239400, Gorai.007G241500, Gorai.009G034400, Gorai.004G037100, Gorai.006G244800, Gorai.004G099100, Gorai.005G267400, Gorai.N024900, Gorai.011G259900, Gorai.010G231600, Gorai.008G079200, Gorai.011G283900, Gorai.001G082400, Gorai.008G177800, Gorai.009G105000, Gorai.008G106600, Gorai.004G050500, Gorai.003G165700, Gorai.004G066600, Gorai.005G196700, Gorai.009G377200, Gorai.010G051900, Gorai.013G124500,
Gorai.007G273000, Gorai.011G164100, Gorai.010G020400, Gorai.004G116900, Gorai.008G099600, Gorai.004G157300, Gorai.006G073500, Gorai.005G248400, Gorai.008G023700, Gorai.003G060100, Gorai.004G024400, Gorai.007G187900, Gorai.007G173600, Gorai.009G206900, Gorai.010G095400, Gorai.008G003000, Gorai.004G190200, Gorai.012G184900, Gorai.009G448200, Gorai.006G046400, Gorai.001G004900, Gorai.010G226300, Gorai.013G200500, Gorai.013G098200, Gorai.009G305800,
Gorai.007G205400, Gorai.009G378200, Gorai.007G033500, Gorai.012G054500, Gorai.005G048300, Gorai.006G003900, Gorai.011G002300, Gorai.007G062700, Gorai.010G120300, Gorai.002G116000, Gorai.004G265000, Gorai.013G181900, Gorai.009G080700, Gorai.004G229000, Gorai.012G171800, Gorai.012G017300, Gorai.010G252400, Gorai.005G199900, Gorai.001G052500, Gorai.N019200, Gorai.007G362400, Gorai.010G112700, Gorai.007G272300, Gorai.009G388400, Gorai.008G186700,
Gorai.008G210400, Gorai.005G011400, Gorai.011G249000, Gorai.011G246000, Gorai.009G292200, Gorai.002G146200, Gorai.013G130000, Gorai.005G012600, Gorai.006G266200, Gorai.003G184900, Gorai.001G055600, Gorai.008G155500, Gorai.010G249800, Gorai.008G154600, Gorai.006G177300, Gorai.013G034400, Gorai.004G286600, Gorai.003G063600, Gorai.013G227700, Gorai.013G095300, Gorai.001G177400, Gorai.004G006000, Gorai.008G122700, Gorai.001G190300, Gorai.011G263300,
Gorai.009G292600, Gorai.004G063400, Gorai.007G360300, Gorai.N007600, Gorai.013G263600, Gorai.002G197300, Gorai.009G050200, Gorai.008G141400, Gorai.009G332200, Gorai.001G024800, Gorai.010G190900, Gorai.013G055300, Gorai.005G185300, Gorai.011G177500, Gorai.010G025700, Gorai.006G083200, Gorai.013G118900, Gorai.013G076600, Gorai.002G104500, Gorai.006G177200, Gorai.005G080900, Gorai.009G001200, Gorai.004G155700, Gorai.010G116200, Gorai.004G247000,
Gorai.005G212900, Gorai.006G115600, Gorai.006G133400, Gorai.003G114200, Gorai.008G063500, Gorai.002G153300, Gorai.007G214100, Gorai.009G076900, Gorai.007G226500, Gorai.011G063100, Gorai.007G114600, Gorai.009G376900, Gorai.005G128500, Gorai.010G164800, Gorai.012G090600, Gorai.004G185900, Gorai.001G193500, Gorai.013G125000, Gorai.009G017100, Gorai.011G107900, Gorai.009G062400, Gorai.010G237400, Gorai.001G152900, Gorai.010G063200, Gorai.003G003200,
Gorai.002G066500, Gorai.008G188400, Gorai.002G081400, Gorai.007G369000, Gorai.004G268500, Gorai.005G129700, Gorai.010G074300, Gorai.006G163900, Gorai.003G064400, Gorai.008G148900, Gorai.003G093300, Gorai.003G167100, Gorai.001G179700, Gorai.009G202200, Gorai.009G090700, Gorai.001G118600, Gorai.009G347700, Gorai.006G060200, Gorai.001G070000, Gorai.001G090700, Gorai.007G137800, Gorai.013G151300, Gorai.013G108100, Gorai.008G147800, Gorai.010G054600,
Gorai.001G255400, Gorai.013G104100, Gorai.004G075200, Gorai.013G152000, Gorai.004G110100, Gorai.003G000800, Gorai.013G264200, Gorai.008G197200, Gorai.013G007800, Gorai.002G034300, Gorai.009G354700, Gorai.009G430700, Gorai.002G129400, Gorai.010G180900, Gorai.003G122000, Gorai.008G150400, Gorai.010G017000, Gorai.012G002400, Gorai.012G104300, Gorai.009G346000, Gorai.008G229100, Gorai.009G208100, Gorai.009G085200, Gorai.004G178800, Gorai.006G214300,
Gorai.009G443300, Gorai.008G238200, Gorai.009G231600, Gorai.008G074200, Gorai.001G171100, Gorai.002G120600, Gorai.012G187700, Gorai.005G237200, Gorai.013G250100, Gorai.006G081500, Gorai.013G142200, Gorai.012G187400, Gorai.003G126300, Gorai.003G031300, Gorai.002G091400, Gorai.009G407500, Gorai.011G092300, Gorai.010G056800, Gorai.010G246700, Gorai.010G170100, Gorai.009G273500, Gorai.011G135600, Gorai.010G236300, Gorai.003G150400, Gorai.013G152300,
Gorai.009G316000, Gorai.011G174500, Gorai.001G124300, Gorai.008G269500, Gorai.010G124800, Gorai.008G067300, Gorai.011G043500, Gorai.009G298900, Gorai.006G182700, Gorai.002G114600, Gorai.008G147900, Gorai.011G059600, Gorai.006G254500, Gorai.N009200, Gorai.004G124400, Gorai.001G132400, Gorai.009G012600, Gorai.010G156400, Gorai.001G274500, Gorai.006G235300, Gorai.002G044500, Gorai.001G055200, Gorai.005G217200, Gorai.002G041700, Gorai.011G169700,
Gorai.002G067000, Gorai.013G214100, Gorai.009G454700, Gorai.001G147400, Gorai.006G247200, Gorai.002G150300, Gorai.005G135600, Gorai.013G262000, Gorai.004G097200, Gorai.012G161900, Gorai.009G127300, Gorai.009G033400, Gorai.008G151800, Gorai.012G161000, Gorai.012G146600, Gorai.002G161800, Gorai.007G339600, Gorai.013G125400, Gorai.007G208900, Gorai.003G096800, Gorai.005G174300, Gorai.006G274200, Gorai.008G136100, Gorai.011G026300, Gorai.006G013900,
Gorai.009G285100, Gorai.009G060900, Gorai.007G137900, Gorai.001G210300, Gorai.005G038000, Gorai.011G191000, Gorai.001G009400, Gorai.003G093500, Gorai.008G288500, Gorai.006G197700, Gorai.006G201500, Gorai.002G061400, Gorai.007G256200, Gorai.003G089100, Gorai.002G203600, Gorai.001G053900, Gorai.006G055800, Gorai.012G124700, Gorai.003G057000, Gorai.007G219100, Gorai.003G012300, Gorai.007G366700, Gorai.009G096300, Gorai.002G004700, Gorai.007G010300,
Gorai.004G167700, Gorai.002G113500, Gorai.008G264500, Gorai.010G103800, Gorai.009G240400, Gorai.013G024600, Gorai.010G219200, Gorai.002G141400, Gorai.007G373700, Gorai.003G027200, Gorai.006G173200, Gorai.009G454800, Gorai.011G124300, Gorai.009G443200, Gorai.007G378200, Gorai.004G279100, Gorai.002G107700, Gorai.007G258300, Gorai.011G030400, Gorai.006G061000, Gorai.011G218800, Gorai.007G246500, Gorai.010G206100, Gorai.011G236400, Gorai.002G004600,
Gorai.007G280400, Gorai.008G191400, Gorai.001G256200, Gorai.002G159600, Gorai.009G084000, Gorai.006G059400, Gorai.008G104900, Gorai.007G367000, Gorai.010G123300, Gorai.009G310900, Gorai.004G018000, Gorai.011G276000, Gorai.012G164600, Gorai.006G199500, Gorai.004G028500, Gorai.011G058700, Gorai.002G255200, Gorai.005G252800, Gorai.005G038100, Gorai.011G157000, Gorai.011G135400, Gorai.012G039800, Gorai.010G225400, Gorai.004G219800, Gorai.012G064200,
Gorai.002G015500, Gorai.004G019200, Gorai.003G049700, Gorai.008G298500, Gorai.013G137200, Gorai.003G176900, Gorai.009G418900, Gorai.006G005200, Gorai.002G203400, Gorai.008G111800, Gorai.004G079500, Gorai.001G043100, Gorai.012G160800, Gorai.007G026100, Gorai.011G248500, Gorai.010G002900, Gorai.007G205700, Gorai.008G269400, Gorai.009G136100, Gorai.013G026400, Gorai.010G159900, Gorai.008G226900, Gorai.001G233100, Gorai.004G272100, Gorai.012G089200,
Gorai.008G144300, Gorai.009G199100, Gorai.013G225400, Gorai.010G050800, Gorai.007G303600, Gorai.005G006800, Gorai.006G122700, Gorai.009G332000, Gorai.012G150800, Gorai.010G056300, Gorai.012G084800, Gorai.012G085800, Gorai.008G222900, Gorai.001G109800, Gorai.010G086600, Gorai.005G075300, Gorai.011G105200, Gorai.004G021900, Gorai.009G202600, Gorai.004G258700, Gorai.012G056700, Gorai.003G093000, Gorai.004G086900, Gorai.009G102500, Gorai.013G102800
